Pyruvate fermentation to lactate in Labilibaculum antarcticum

Class: Fermentation. Proteins placed by automatic annotation (unreviewed entries).

Sub-pathway: (S)-lactate from pyruvate
Step 1 of 1: L-lactate dehydrogenase (EC 1.1.1.27). Genes: ldh (ALGA_0746, A0A1Y1CFN2)
  (S)-lactate + NAD(+) = pyruvate + NADH + H(+) [RHEA:23444]
